# RNA processing > ribonuclease activities

Organism: Brassica rapa
Source: MapMan bin assignment (PLAZA 5.0)

RNA processing > ribonuclease activities > endoribonuclease (RNase Z) (4):
BraA03t13567Z BraA06t23416Z BraA02t06990Z BraA05t22151Z

RNA processing > ribonuclease activities > protein-only ribonuclease (RNase P) (3):
- BraA05t20240Z
- BraA07t28237Z
- BraA01t01268Z

RNA processing > ribonuclease activities > RNA-dependent RNase P complex (13):
BraA02t05750Z, BraA02t07071Z, BraA03t12329Z, BraA03t12682Z, BraA04t16490Z, BraA04t17088Z, BraA05t19352Z, BraA06t24737Z, BraA07t29319Z, BraA07t30503Z, BraA08t34881Z, BraA10t42580Z, BraA10t43800Z

Identifier: 16.6
Parent bin: RNA processing
Child terms with annotated genes: RNA processing > ribonuclease activities > endoribonuclease (RNase Z) (4); RNA processing > ribonuclease activities > protein-only ribonuclease (RNase P) (3); RNA processing > ribonuclease activities > RNA-dependent RNase P complex (13)
